NAD(+) biosynthesis in Oceanodroma tethys

Class: Cofactor biosynthesis. Proteins placed by automatic annotation (unreviewed entries).

Sub-pathway: nicotinamide D-ribonucleotide from 5-phospho-alpha-D-ribose 1-diphosphate and nicotinamide
Step 1 of 1: nicotinamide phosphoribosyltransferase (EC 2.4.2.12). Genes: Nampt (HYDTET_R09858, A0A7K9MNN5)
  beta-nicotinamide D-ribonucleotide + diphosphate = 5-phospho-alpha-D-ribose 1-diphosphate + nicotinamide + H(+) [RHEA:16149]

Sub-pathway: nicotinate D-ribonucleotide from nicotinate
Step 1 of 1: nicotinate phosphoribosyltransferase (EC 6.3.4.21). Genes: Naprt (HYDTET_R03646, A0A7K9MPK5)
  5-phospho-alpha-D-ribose 1-diphosphate + nicotinate + ATP + H2O = nicotinate beta-D-ribonucleotide + ADP + phosphate + diphosphate [RHEA:36163]

Sub-pathway: deamido-NAD(+) from nicotinate D-ribonucleotide
Step 1 of 1: nicotinate-nucleotide adenylyltransferase (EC 2.7.7.18); nicotinamide-nucleotide adenylyltransferase (EC 2.7.7.1). Genes: Nmnat3 (HYDTET_R06091, A0A7K9LTC1), Nmnat1 (HYDTET_R09315, A0A7K9MW16)
  nicotinate beta-D-ribonucleotide + ATP + H(+) = deamido-NAD(+) + diphosphate [RHEA:22860]
  beta-nicotinamide D-ribonucleotide + ATP + H(+) = diphosphate + NAD(+) [RHEA:21360]

Not placed at a step:
Other members. Genes: Nadsyn1 (HYDTET_R03520, A0A7K9MER6)
